Pentose phosphate pathway in Baia soyae

Class: Carbohydrate degradation. Proteins placed by automatic annotation (unreviewed entries).

Sub-pathway: D-glyceraldehyde 3-phosphate and beta-D-fructose 6-phosphate from D-ribose 5-phosphate and D-xylulose 5-phosphate (non-oxidative stage)
Step 2 of 3: transaldolase (EC 2.2.1.2). Genes: tal (EDD57_10857, A0A4R2RY21)
  D-sedoheptulose 7-phosphate + D-glyceraldehyde 3-phosphate = D-erythrose 4-phosphate + beta-D-fructose 6-phosphate [RHEA:17053]

Sub-pathway: D-ribulose 5-phosphate from D-glucose 6-phosphate (oxidative stage)
Step 1 of 3: glucose-6-phosphate dehydrogenase (NADP(+)) (EC 1.1.1.49); glucose-6-phosphate dehydrogenase [NAD(P)(+)] (EC 1.1.1.363). Genes: zwf (EDD57_10116, A0A4R2SCE5)
  D-glucose 6-phosphate + NADP(+) = 6-phospho-D-glucono-1,5-lactone + NADPH + H(+) [RHEA:15841]
